Organism: Homo sapiens
Evidence: text mining, prediction, high-throughput screens or automatic expansion of pathway diagrams; not curated as such by hand

Text-mined or predicted regulation:
- CEBPB (CCAAT/enhancer-binding protein beta) induces transcription of [this gene product] [GEREDB; PMID 12974383]
- DNMT3B (DNA (cytosine-5)-methyltransferase 3B) induces transcription of [this gene product] [ExTRI; PMID 18056424]
- GATA1 (Erythroid transcription factor) induces transcription of [this gene product] [GEREDB; PMID 12974383]
- STAT3 (Signal transducer and activator of transcription 3) induces transcription of [this gene product] [GEREDB; PMID 12974383]
- Transcription factors without a cited paper, each regulates transcription of [this gene product]: BMAL1 [ReMap, DoRothEA confidence D]; CEBPA, EGR1, ETS1, FOS, TAL1 [PAZAR, DoRothEA confidence D]; CTCF [ENCODE-distal, PAZAR, DoRothEA confidence D]; DNMT1 [IntAct, DoRothEA confidence D]; EP300, RAD21, TBP [ENCODE-distal]; ESR1 [ARACNe-GTEx, PAZAR, DoRothEA confidence D]; HNF4A [HOCOMOCO, JASPAR, PAZAR, DoRothEA confidence C]

Target: SFRP4
Identifier: Q6FHJ7
Protein name: Secreted frizzled-related protein 4